Fatty acid beta-oxidation in Paenibacillus aquistagni

Class: Lipid metabolism. Proteins placed by automatic annotation (unreviewed entries).

Member: 3-hydroxyacyl-CoA dehydrogenase (EC 1.1.1.35). Genes: SAMN06295960_0709 (A0A1X7IQV4)
  a (3S)-3-hydroxyacyl-CoA + NAD(+) = a 3-oxoacyl-CoA + NADH + H(+) [RHEA:22432]
